Fatty acid biosynthesis in Fusarium culmorum

Class: Lipid metabolism. Proteins placed by automatic annotation (unreviewed entries).

Member: very-long-chain (3R)-3-hydroxyacyl-CoA dehydratase (EC 4.2.1.134). Genes: FCULG_00000195 (A0A2T4GL03), FCULG_00008022 (A0A2T4H227)
  a very-long-chain (3R)-3-hydroxyacyl-CoA = a very-long-chain (2E)-enoyl-CoA + H2O [RHEA:45812]
Member: very-long-chain 3-oxoacyl-CoA reductase (EC 1.1.1.330). Genes: FCULG_00001070 (A0A2T4GJG7)
  a very-long-chain (3R)-3-hydroxyacyl-CoA + NADP(+) = a very-long-chain 3-oxoacyl-CoA + NADPH + H(+) [RHEA:48680]
